Chromatin organisation > post-translational histone modification > histone acetylation > NuA4 histone acetyltransferase complex > Piccolo module > component EAF6
Arabidopsis thaliana, MapMan bin assignment (MapMan store resource 532)

Identifier: 12.3.2.1.1.2
Parent bin: Chromatin organisation > post-translational histone modification > histone acetylation > NuA4 histone acetyltransferase complex > Piccolo module

Genes assigned to this bin (1):
- AT4G14385 (histone acetyltransferase subunit NuA4-domain protein)
